Pathway: Cyanoamino acid metabolism - Sphingomonas panacis
KEGG pathway span00460
Organism: Sphingomonas panacis (Prokaryotes > Bacteria > Alphaproteobacteria > Sphingomonas)
The steps and any description are KEGG's general ones. This genome's genes are matched to them by orthology.
Class: Metabolism > Metabolism of other amino acids

## Reactions
L-Asparagine => L-Aspartate. L-Asparagine + H2O <=> L-Aspartate + Ammonia (R00485, EC 3.5.1.1). Catalysed by L-asparaginase / beta-aspartyl-peptidase: AWL63_07270.
3-Cyano-L-alanine => gamma-Glutamyl-beta-cyanoalanine. 3-Cyano-L-alanine + L-Glutamate <=> gamma-Glutamyl-beta-cyanoalanine + H2O (R03970, EC 2.3.2.2). Catalysed by gamma-glutamyltranspeptidase / glutathione hydrolase: AWL63_02345.
3-Aminopropiononitrile => gamma-Glutamyl-beta-aminopropiononitrile. 3-Aminopropiononitrile + L-Glutamate <=> gamma-Glutamyl-beta-aminopropiononitrile + H2O (R03971, EC 2.3.2.2). Catalysed by gamma-glutamyltranspeptidase / glutathione hydrolase: AWL63_02345.
Dhurrin => (S)-4-Hydroxymandelonitrile. Dhurrin + H2O <=> (S)-4-Hydroxymandelonitrile + beta-D-Glucose (R10035, EC 3.2.1.21). Catalysed by beta-glucosidase: AWL63_00045, AWL63_00185, AWL63_08050, AWL63_09430, AWL63_11665, AWL63_13090; beta-glucosidase: AWL63_04470.
Glycine <=> L-Serine. 5,10-Methylenetetrahydrofolate + Glycine + H2O <=> Tetrahydrofolate + L-Serine (R00945, EC 2.1.2.1). Catalysed by glycine hydroxymethyltransferase: glyA (AWL63_01315).
Prunasin => Mandelonitrile. Prunasin + H2O <=> Mandelonitrile + D-Glucose (R02558, EC 3.2.1.21). Catalysed by beta-glucosidase: AWL63_00045, AWL63_00185, AWL63_08050, AWL63_09430, AWL63_11665, AWL63_13090; beta-glucosidase: AWL63_04470.
Amygdalin => Prunasin. Prunasin + D-Glucose <=> Amygdalin + H2O (R02985, EC 3.2.1.21). Catalysed by beta-glucosidase: AWL63_00045, AWL63_00185, AWL63_08050, AWL63_09430, AWL63_11665, AWL63_13090; beta-glucosidase: AWL63_04470.
Lotaustralin => (2R)-2-Hydroxy-2-methylbutanenitrile. Lotaustralin + H2O <=> (2R)-2-Hydroxy-2-methylbutanenitrile + beta-D-Glucose (R10039, EC 3.2.1.21). Catalysed by beta-glucosidase: AWL63_00045, AWL63_00185, AWL63_08050, AWL63_09430, AWL63_11665, AWL63_13090; beta-glucosidase: AWL63_04470.
Linamarin => Acetone cyanohydrin. Linamarin + H2O <=> Acetone cyanohydrin + beta-D-Glucose (R10040, EC 3.2.1.21). Catalysed by beta-glucosidase: AWL63_00045, AWL63_00185, AWL63_08050, AWL63_09430, AWL63_11665, AWL63_13090; beta-glucosidase: AWL63_04470.
